Organism: Daucus carota
Source: MapMan bin assignment (PLAZA 5.0)

Genes assigned to this bin (2):
- DCAR_007902
- DCAR_003945

MapMan bin: Protein modification > glycosylation > N-linked glycosylation > dolichol-phosphate-linked oligosaccharide precursor assembly > ALG13-ALG14 UDP-N-acetylglucosamine transferase heterodimer > membrane-anchor component ALG14
Identifier: 18.1.1.4.2.2
Parent bin: Protein modification > glycosylation > N-linked glycosylation > dolichol-phosphate-linked oligosaccharide precursor assembly > ALG13-ALG14 UDP-N-acetylglucosamine transferase heterodimer
